Organism: Pantherophis guttatus. Proteins placed by automatic annotation (unreviewed entries).

Member: [heparan sulfate]-glucosamine N-sulfotransferase (EC 2.8.2.8). Genes: NDST1 (A0A6P9AM28)
  alpha-D-glucosaminyl-[heparan sulfate](n) + 3'-phosphoadenylyl sulfate = N-sulfo-alpha-D-glucosaminyl-[heparan sulfate](n) + adenosine 3',5'-bisphosphate + 2 H(+) [RHEA:21980]
Other members. Genes: NDST4 (A0A6P9B7R9), LOC117662109 (A0A6P9BBS7), NDST2 (A0A6P9D7G1)

Pathway: heparan sulfate biosynthesis (glycan metabolism) in Pantherophis guttatus.
